Pathway: Lysine degradation - Alloacidobacterium dinghuense
KEGG pathway adin00310
Organism: Alloacidobacterium dinghuense (Prokaryotes > Bacteria > Acidobacteriota > Alloacidobacterium)
Projected from a reference pathway through KEGG orthologs, so not all of it need apply to this organism.
Class: Metabolism > Amino acid metabolism

[Reactions]
- 5-Oxopentanoate <=> Glutarate. 5-Oxopentanoate + NAD+ + H2O <=> Glutarate + NADH + H+ (R02401, EC 1.2.1.20). Catalysed by succinate-semialdehyde dehydrogenase / glutarate-semialdehyde dehydrogenase: H7849_21945.
- (S)-2-Hydroxyglutarate => 2-Oxoglutarate. (S)-2-Hydroxyglutarate + Quinone <=> 2-Oxoglutarate + Hydroquinone (R12217, EC 1.1.5.13). Catalysed by (S)-2-hydroxyglutarate dehydrogenase: lhgO (H7849_05860).
- Glutaryl-CoA => Crotonoyl-CoA. Glutaryl-CoA + Electron-transferring flavoprotein <=> Crotonoyl-CoA + Reduced electron-transferring flavoprotein + CO2 (R02488, EC 1.3.8.6). Catalysed by glutaryl-CoA dehydrogenase: H7849_03910.
- Acetoacetyl-CoA => Acetyl-CoA. 2 Acetyl-CoA <=> CoA + Acetoacetyl-CoA (R00238, EC 2.3.1.9). Catalysed by acetyl-CoA C-acetyltransferase: H7849_00010.
- Enzyme N6-(dihydrolipoyl)lysine => Enzyme N6-(lipoyl)lysine. Enzyme N6-(dihydrolipoyl)lysine + NAD+ <=> Enzyme N6-(lipoyl)lysine + NADH + H+ (R07618, EC 1.8.1.4). Catalysed by dihydrolipoyl dehydrogenase: lpdA (H7849_21460).
- 4-Trimethylammoniobutanal => 4-Trimethylammoniobutanoate. 4-Trimethylammoniobutanal + NAD+ + H2O <=> 4-Trimethylammoniobutanoate + NADH + H+ (R03283, EC 1.2.1.3). Catalysed by aldehyde dehydrogenase (NAD+): H7849_11670, H7849_20950, H7849_23385.
